EMBL GEMs Algiphilus aromaticivorans DG1253: Pyruvate metabolism
Organism: Algiphilus aromaticivorans DG1253
7 reactions and 6 genes.
The model file names no subsystems; reactions are grouped by the subsystem or pathway that their identifiers have in BiGG, VMH, KEGG or MetaCyc, so a group may be only a fragment of its pathway.

- Acetate + ATP ⇌ Acetyl phosphate + ADP in the cytosol. Acetate kinase (EC 2.7.2.15), encoded by WP_043769366.1.
- Acetate + ATP + Coenzyme A → Acetyl-CoA + AMP + Diphosphate in the cytosol. Acetyl-CoA synthetase (EC 6.2.1.1), encoded by WP_043768008.1.
- Acetaldehyde + Coenzyme A + Nicotinamide adenine dinucleotide ⇌ Acetyl-CoA + H+ + Nicotinamide adenine dinucleotide - reduced in the cytosol. Acetaldehyde dehydrogenase (acetylating) (EC 1.2.1.10), encoded by WP_043765559.1.
- Ethanol + Nicotinamide adenine dinucleotide ⇌ Acetaldehyde + H+ + Nicotinamide adenine dinucleotide - reduced in the cytosol. Alcohol dehydrogenase (ethanol) (EC 1.1.1.71), encoded by WP_043768194.1 or WP_084191292.1.
- Acetol + H+ + Nicotinamide adenine dinucleotide phosphate - reduced → (S)-Propane-1,2-diol + Nicotinamide adenine dinucleotide phosphate in the cytosol. Aldose reductase (acetol), no gene assigned.
- Reduced glutathione + D-Lactaldehyde + Nicotinamide adenine dinucleotide ⇌ H+ + (R)-S-Lactoylglutathione + Nicotinamide adenine dinucleotide - reduced in the cytosol. D-Lactaldehyde NAD+ oxidoreductase (glutathione-formylating), encoded by WP_043768194.1.
- H+ + Pyruvate → Acetaldehyde + CO2 in the cytosol. Pyruvate decarboxylase (EC 4.1.1.1), encoded by WP_043767718.1.